Receptor: LOC111776006
Organism: Equus caballus

Ligands in cell-cell communication lists:
- TNFSF10: listed by ConnectomeDB2025; inferred from the human pair; PMID 9314565, 9325248, 9430226